7,8-dihydroneopterin triphosphate biosynthesis in Sesamum indicum

Class: Cofactor biosynthesis. Proteins placed by automatic annotation (unreviewed entries).

Sub-pathway: 7,8-dihydroneopterin triphosphate from GTP
Step 1 of 1: GTP cyclohydrolase I (EC 3.5.4.16). Genes: LOC105170126 (A0A6I9TRJ3), LOC105170546 (A0A6I9TX48)
  GTP + H2O = 7,8-dihydroneopterin 3'-triphosphate + formate + H(+) [RHEA:17473]
